A KEGG organism pathway
Organism: Nitrosopumilus oxyclinae (Prokaryotes > Archaea > Nitrososphaerota > Nitrosopumilus)
Projected from a reference pathway through KEGG orthologs, so not all of it need apply to this organism.

Reactions:
  L-Glutamate => 2-Oxoglutarate. L-Glutamate + NAD+ + H2O <=> 2-Oxoglutarate + Ammonia + NADH + H+ (R00243, EC 1.4.1.2). Catalysed by glutamate dehydrogenase: C5F49_07045.
  Taurine => 5-L-Glutamyl-taurine. (5-L-Glutamyl)-peptide + Taurine <=> Peptide + 5-L-Glutamyl-taurine (R01687, EC 2.3.2.2). Catalysed by gamma-glutamyltranspeptidase / glutathione hydrolase: C5F49_03270.

The pathway described above: Taurine and hypotaurine metabolism - Nitrosopumilus oxyclinae
KEGG pathway nox00430
Class: Metabolism > Metabolism of other amino acids
